DTTP biosynthesis in Umboniibacter marinipuniceus

Class: Pyrimidine metabolism. Proteins placed by automatic annotation (unreviewed entries).

Member: thymidylate synthase (EC 2.1.1.45). Genes: thyA (DFR27_1573, A0A3M0A603)
  dUMP + (6R)-5,10-methylene-5,6,7,8-tetrahydrofolate = 7,8-dihydrofolate + dTMP [RHEA:12104]
